Lipid A biosynthesis in Chloracidobacterium thermophilum B

Genome GCF_000226295.1 (Acidobacteriota); 9 of 9 orthologous groups present.

- LpxA, Acyl-[acyl carrier protein]--UDP-N-acetylglucosamine O-acyltransferase (COG1043; EC 2.3.1.129): CABTHER_RS05485 (WP_014099607.1, 257 aa)
- LpxC, UDP-3-O-acyl-N-acetylglucosamine deacetylase (COG0774; EC 3.5.1.108): CABTHER_RS09445 (WP_014100408.1, 313 aa)
- LpxD, UDP-3-O-[3-hydroxymyristoyl] glucosamine N-acyltransferase (COG1044; EC 2.3.1.191): CABTHER_RS05550 (WP_014099620.1, 356 aa), CABTHER_RS10195 (WP_014100561.1, 361 aa)
- LpxB, Lipid A disaccharide synthetase (COG0763; EC 2.4.1.182): CABTHER_RS03265 (WP_014099153.1, 405 aa)
- LpxK, Tetraacyldisaccharide-1-P 4'-kinase (Lipid A 4'-kinase) (COG1663; EC 2.7.1.130): CABTHER_RS10490 (WP_014100615.1, 376 aa)
- KdsA, 3-deoxy-D-manno-octulosonic acid (KDO) 8-phosphate synthase (COG2877; EC 2.5.1.55): CABTHER_RS05845 (WP_014099681.1, 271 aa)
- KdsB, CMP-2-keto-3-deoxyoctulosonic acid synthetase (COG1212; EC 2.7.7.38): CABTHER_RS14515 (WP_014101430.1, 250 aa)
- KdtA, 3-deoxy-D-manno-octulosonic-acid transferase (COG1519; EC 2.4.99.12;EC 2.4.99.13): CABTHER_RS05665 (WP_014099643.1, 447 aa)
- LpxP, Palmitoleoyl-ACP: Kdo2-lipid-IV acyltransferase (COG1560; EC 2.3.1.242): CABTHER_RS06255 (WP_014099765.1, 326 aa)
